A KEGG organism pathway
Organism: Plasmodium falciparum 3D7 (Eukaryotes > Protists > Alveolates > Apicomplexans)
The steps and any description are KEGG's general ones. This genome's genes are matched to them by orthology.

Reactions:
* 3-Oxostearoyl-CoA + NADPH + H+ => NADP+ + 3-Hydroxyoctadecanoyl-CoA. 3-Oxostearoyl-CoA + NADPH + H+ <=> 3-Hydroxyoctadecanoyl-CoA + NADP+ (R07759, EC 1.1.1.330). Catalysed by 17beta-estradiol 17-dehydrogenase / very-long-chain 3-oxoacyl-CoA reductase: PF3D7_0422000.
* 3-Hydroxyoctadecanoyl-CoA => (2E)-Octadecenoyl-CoA. 3-Hydroxyoctadecanoyl-CoA <=> (2E)-Octadecenoyl-CoA + H2O (R07760, EC 4.2.1.134). Catalysed by very-long-chain (3R)-3-hydroxyacyl-CoA dehydratase: PF3D7_1331600.
* NADPH + H+ + (2E)-Octadecenoyl-CoA => Stearoyl-CoA. (2E)-Octadecenoyl-CoA + NADPH + H+ <=> Stearoyl-CoA + NADP+ (R07761, EC 1.3.1.93). Catalysed by very-long-chain enoyl-CoA reductase: PF3D7_1135900.
* Stearoyl-CoA => Oleoyl-CoA. Stearoyl-CoA + 2 Ferrocytochrome b5 + Oxygen + 2 H+ <=> Oleoyl-CoA + 2 Ferricytochrome b5 + 2 H2O (R02222, EC 1.14.19.1). Catalysed by stearoyl-CoA desaturase (Delta-9 desaturase): PF3D7_0511200.
* Palmitoyl-CoA => Palmitoleoyl-CoA. Palmitoyl-CoA + 2 Ferrocytochrome b5 + Oxygen + 2 H+ <=> Palmitoleoyl-CoA + 2 Ferricytochrome b5 + 2 H2O (R12173, EC 1.14.19.1). Catalysed by stearoyl-CoA desaturase (Delta-9 desaturase): PF3D7_0511200.

Other genes on the map:
* PF3D7_0605900: long chain polyunsaturated fatty acid elongation enzyme, putative [K10249; EC 2.3.1.199]

Compounds on the reference map, across all species:
Palmitoyl-CoA; Arachidonate; Hexadecanoic acid; Stearoyl-CoA; Oleoyl-CoA; (9Z)-Octadecenoic acid; Oleoyl-[acyl-carrier protein]; Octadecanoic acid; Linoleate; Eicosanoyl-CoA; Linoleoyl-CoA; Arachidonyl-CoA; gamma-Linolenoyl-CoA; Dihomo-gamma-linolenate; 8,11,14-Eicosatrienoyl-CoA; Octadecanoyl-[acyl-carrier protein]; Hexadecanoyl-[acp]; Icosanoic acid; (6Z,9Z,12Z)-Octadecatrienoic acid; (9Z,12Z,15Z)-Octadecatrienoic acid; (5Z,8Z,11Z,14Z,17Z)-Icosapentaenoic acid; (4Z,7Z,10Z,13Z,16Z,19Z)-Docosahexaenoic acid; Docosanoic acid; Erucic acid; Tetracosanoic acid; (15Z)-Tetracosenoic acid; Linoleoyl-[acyl-carrier protein]; alpha-Linolenoyl-ACP; (9Z,12Z,15Z)-Octadecatrienoyl-CoA; (6Z,9Z,12Z,15Z)-Octadecatetraenoyl-CoA; (8Z,11Z,14Z,17Z)-Icosatetraenoyl-CoA; (5Z,8Z,11Z,14Z,17Z)-Icosapentaenoyl-CoA; (7Z,10Z,13Z,16Z,19Z)-Docosapentaenoyl-CoA; (9Z,12Z,15Z,18Z,21Z)-Tetracosapentaenoyl-CoA; (6Z,9Z,12Z,15Z,18Z,21Z)-Tetracosahexaenoyl-CoA; (4Z,7Z,10Z,13Z,16Z,19Z)-Docosahexaenoyl-CoA; (7Z,10Z,13Z,16Z)-Docosatetraenoyl-CoA; (9Z,12Z,15Z,18Z)-Tetracosatetraenoyl-CoA; (6Z,9Z,12Z,15Z,18Z)-Tetracosapentaenoyl-CoA; (4Z,7Z,10Z,13Z,16Z)-Docosapentaenoyl-CoA; (11Z,14Z,17Z)-Icosatrienoyl-CoA; (11Z,14Z)-Icosadienoyl-CoA; (7Z,10Z,13Z,16Z,19Z)-Docosapentaenoic acid; Icosatrienoic acid; Icosadienoic acid; Icosenoic acid; Adrenic acid; Docosanoyl-CoA; Tetracosanoyl-CoA; Icosenoyl-CoA; Docosenoyl-CoA; Tetracosenoyl-CoA; (13Z,16Z)-Docosadienoic acid; (13Z,16Z)-Docosadienoyl-CoA; Ximenoyl-CoA; Palmitoleoyl-CoA; Cerotoyl-CoA; Montanoyl-CoA; (6Z,9Z)-Octadecadienoyl-CoA; (8Z,11Z)-Icosadienoyl-CoA; (5Z,8Z,11Z)-Icosatrienoyl-CoA; (7Z,10Z,13Z)-Docosatrienoyl-CoA; Sapienoyl-CoA; cis-Vaccenoyl-CoA; Paullinoyl-CoA; (11Z,14Z,17Z,20Z,23Z)-Hexacosapentaenoyl-CoA; (13Z,16Z,19Z,22Z,25Z)-Octacosapentaenoyl-CoA; (8Z,11Z,14Z,17Z,20Z,23Z)-Hexacosahexaenoyl-CoA; (10Z,13Z,16Z,19Z,22Z,25Z)-Octacosahexaenoyl-CoA; (11Z,14Z,17Z,20Z)-Hexacosatetraenoyl-CoA; (13Z,16Z,19Z,22Z)-Octacosatetraenoyl-CoA; (8Z,11Z,14Z,17Z,20Z)-Hexacosapentaenoyl-CoA; (10Z,13Z,16Z,19Z,22Z)-Octacosapentaenoyl-CoA; (6Z,9Z)-Hexadecadienoyl-CoA

Name of this pathway: Biosynthesis of unsaturated fatty acids - Plasmodium falciparum 3D7
KEGG pathway pfa01040
Class: Metabolism > Lipid metabolism

Modules complete in this genome:
* Fatty acid elongation in endoplasmic reticulum (M00415)

References:
* Jakobsson A et al. Fatty acid elongases in mammals: their regulation and roles in metabolism. Prog Lipid Res 45:237-49 (2006) doi:10.1016/j.plipres.2006.01.004
* Moon YA and Horton JD. Identification of two mammalian reductases involved in the two-carbon fatty acyl elongation cascade. J Biol Chem 278:7335-43 (2003) doi:10.1074/jbc.M211684200
* Han G et al. The Saccharomyces cerevisiae YBR159w gene encodes the 3-ketoreductase of the microsomal fatty acid elongase. J Biol Chem 277:35440-9 (2002) doi:10.1074/jbc.M205620200
* Su HM et al. Peroxisomal straight-chain Acyl-CoA oxidase and D-bifunctional protein are essential for the retroconversion step in docosahexaenoic acid synthesis. J Biol Chem 276:38115-20 (2001) doi:10.1074/jbc.M106326200
* Huyghe S et al. Peroxisomal multifunctional protein-2: the enzyme, the patients and the knockout mouse model. Biochim Biophys Acta 1761:973-94 (2006) doi:10.1016/j.bbalip.2006.04.006
* Denic V and Weissman JS. A molecular caliper mechanism for determining very long-chain fatty acid length. Cell 130:663-77 (2007) doi:10.1016/j.cell.2007.06.031
* Ichi I et al. Identification of genes and pathways involved in the synthesis of Mead acid (20:3n-9), an indicator of essential fatty acid deficiency. Biochim Biophys Acta 1841:204-13 (2014) doi:10.1016/j.bbalip.2013.10.013
* Guillou H et al. The key roles of elongases and desaturases in mammalian fatty acid metabolism: Insights from transgenic mice. Prog Lipid Res 49:186-99 (2010) doi:10.1016/j.plipres.2009.12.002
* Yu M et al. ELOVL4 protein preferentially elongates 20:5n3 to very long chain PUFAs over 20:4n6 and 22:6n3. J Lipid Res 53:494-504 (2012) doi:10.1194/jlr.M021386
* Sawai M et al. The 3-hydroxyacyl-CoA dehydratases HACD1 and HACD2 exhibit functional redundancy and are active in a wide range of fatty acid elongation pathways. J Biol Chem 292:15538-15551 (2017) doi:10.1074/jbc.M117.803171
* Ohno Y et al. ELOVL1 production of C24 acyl-CoAs is linked to C24 sphingolipid synthesis. Proc Natl Acad Sci U S A 107:18439-44 (2010) doi:10.1073/pnas.1005572107
* Naganuma T et al. Biochemical characterization of the very long-chain fatty acid elongase ELOVL7. FEBS Lett 585:3337-41 (2011) doi:10.1016/j.febslet.2011.09.024
* Tamura K et al. Novel lipogenic enzyme ELOVL7 is involved in prostate cancer growth through saturated long-chain fatty acid metabolism. Cancer Res 69:8133-40 (2009) doi:10.1158/0008-5472.CAN-09-0775
* Uemura H. Synthesis and production of unsaturated and polyunsaturated fatty acids in yeast: current state and perspectives. Appl Microbiol Biotechnol 95:1-12 (2012) doi:10.1007/s00253-012-4105-1
* Ferdinandusse S et al. Identification of the peroxisomal beta-oxidation enzymes involved in the biosynthesis of docosahexaenoic acid. J Lipid Res 42:1987-95 (2001)
